Organism: Otus sunia. Proteins placed by automatic annotation (unreviewed entries).

Member: N-acylneuraminate cytidylyltransferase (EC 2.7.7.43). Genes: ENSOSUG00000001850.1 (A0A8C8AGF9)
  an N-acylneuraminate + CTP = a CMP-N-acyl-beta-neuraminate + diphosphate [RHEA:11344]

Pathway: N-acetylneuraminate metabolism (amino-sugar metabolism) in Otus sunia.
